A KEGG organism pathway
Organism: Vreelandella aquamarina Althf1 (Prokaryotes > Bacteria > other Gammaproteobacteria > Vreelandella)
Genes are placed on KEGG's reference pathway by orthology. The organism may not use every step.

Genes
* HAALTHF_06100n: hypothetical protein [K03076]
* secE (HAALTHF_06510n): protein translocase subunit SecE [K03073]
* secD (HAALTHF_54900n): protein translocase subunit SecD [K03072]
* HAALTHF_54910n: hypothetical protein [K03074]
* HAALTHF_54920n: hypothetical protein [K03074]
* yajC (HAALTHF_54880n): preprotein translocase subunit YajC [K03210]
* HAALTHF_09320n: hypothetical protein [K03217]
* HAALTHF_09330n: hypothetical protein [K03217]
* HAALTHF_32600n: hypothetical protein [K03070; EC 7.4.2.8]
* secB (HAALTHF_08700n): protein-export protein SecB [K03071]
* HAALTHF_02260n: hypothetical protein [K03106; EC 3.6.5.4]
* HAALTHF_01890n: hypothetical protein [K03110]
* HAALTHF_01880n: hypothetical protein [K13431]
* HAALTHF_19260n: hypothetical protein [K03117]
* tatC (HAALTHF_19250n): Sec-independent protein translocase protein TatC [K03118]
* HAALTHF_33620n: signal peptidase I [K03100; EC 3.4.21.89]
* lspA (HAALTHF_07000n): lipoprotein signal peptidase [K03101; EC 3.4.23.36]
* HAALTHF_17500n: hypothetical protein [K03101; EC 3.4.23.36]
* HAALTHF_31200n: hypothetical protein [K03101; EC 3.4.23.36]
* HAALTHF_31350n: hypothetical protein [K03101; EC 3.4.23.36]

This pathway is Protein export - Vreelandella aquamarina Althf1.
KEGG pathway haxi03060
Class: Genetic Information Processing > Folding, sorting and degradation
